Wybutosine-tRNA(Phe) biosynthesis in Fusarium phyllophilum

Class: tRNA modification. Proteins placed by automatic annotation (unreviewed entries).

Member: tRNA 4-demethylwyosine synthase (AdoMet-dependent) (EC 4.1.3.44). Genes: FPHYL_2237 (A0A8H5NJT9)
  N(1)-methylguanosine(37) in tRNA(Phe) + pyruvate + S-adenosyl-L-methionine = 4-demethylwyosine(37) in tRNA(Phe) + 5'-deoxyadenosine + L-methionine + CO2 + H2O [RHEA:36347]
Member: tRNA(Phe) (4-demethylwyosine(37)-C(7)) aminocarboxypropyltransferase (EC 2.5.1.114). Genes: FPHYL_6423 (A0A8H5NBT1)
  4-demethylwyosine(37) in tRNA(Phe) + S-adenosyl-L-methionine = 4-demethyl-7-[(3S)-3-amino-3-carboxypropyl]wyosine(37) in tRNA(Phe) + S-methyl-5'-thioadenosine + H(+) [RHEA:36355]
Member: tRNA(Phe) {7-[3-amino-3-(methoxycarbonyl)propyl]wyosine(37)-N}-methoxycarbonyltransferase (EC 2.3.1.231); tRNA(Phe) [7-(3-amino-3-carboxypropyl)wyosine(37)-O]-methyltransferase (EC 2.1.1.290). Genes: FPHYL_11779 (A0A8H5MUT1)
  7-[(3S)-(3-amino-3-methoxycarbonyl)propyl]wyosine(37) in tRNA(Phe) + S-adenosyl-L-methionine + CO2 = wybutosine(37) in tRNA(Phe) + S-adenosyl-L-homocysteine + 2 H(+) [RHEA:37119]
  7-[(3S)-3-amino-3-carboxypropyl]wyosine(37) in tRNA(Phe) + S-adenosyl-L-methionine = 7-[(3S)-(3-amino-3-methoxycarbonyl)propyl]wyosine(37) in tRNA(Phe) + S-adenosyl-L-homocysteine [RHEA:36903]
